A KEGG organism pathway
Organism: Chionomys nivalis (European snow vole) (Eukaryotes > Animals > Mammals > Rodents)
Derived from the reference map by orthology, which does not show that the pathway is active here.
Only part of this genome's gene assignments is listed here.

## Interactions and regulation (reference wiring, genes placed by orthology)
* Agt activates Agtr1/130885854 [AGTR1].
* Agtr1/130885854 [AGTR1] activates 130879335 [GNAQ].
* 130879335 [GNAQ] activates Plcb3 group (Plcb3, Plcb4, Plcb1, Plcb2).
* Plcb3 group activates D-myo-Inositol 1,4,5-trisphosphate and Diacylglycerol.
* Plcb3 group indirectly inhibits Kcnk3.
* D-myo-Inositol 1,4,5-trisphosphate activates Itpr1/Itpr2.
* Diacylglycerol activates Prkca group (Prkca, Prkcb, Prkcg, Prkce).
* Calcium cation activates 130873132 [CALM].
* 130873132 [CALM] activates Camk1 group (Camk1, Camk1g, Camk1d, Camk2b, Camk2g, Camk2a, Camk2d, Camk4).
* Camk1 group activates the complex of Atf1 + Creb1 group (Creb1, Atf2, Atf4, Creb3l2, Creb3l1, Creb3, Creb3l4, Creb5, Atf6b, 130876082 [CREB3], 130876108 [CREB3]) by phosphorylation.
* Nr4a2 induces expression of Star.
* Nr4a1 induces expression of Star.
* Creb1 group induces expression of Star.
* Pomc is linked to Mc2r (relation type not given).
* Mc2r activates 130881613 [GNAS].
* 130881613 [GNAS] activates Adcy1 group (Adcy1, Adcy2, Adcy3, Adcy4, Adcy5, Adcy6, Adcy7, Adcy8, Adcy9).
* Adcy1 group activates 3',5'-Cyclic AMP.
* 3',5'-Cyclic AMP activates Prkaca/Prkacb.
* Prkaca/Prkacb activates the complex of Atf1 + Creb1 group by phosphorylation.
* Nppa activates Npr1.
* Npr1 activates 3',5'-Cyclic GMP.
* 3',5'-Cyclic GMP activates Pde2a.

## Genes
* 130889665: 3beta-hydroxy-Delta5-steroid dehydrogenase / steroid Delta-isomerase [K00070; EC 1.1.1.145, 5.3.3.1]
* 130873384: cholesterol monooxygenase (side-chain-cleaving) [K00498; EC 1.14.15.6]
* 130862220: steroid 21-monooxygenase [K00513; EC 1.14.14.16]
* Atp1b4 (130867955): sodium/potassium-transporting ATPase subunit beta [K01540]
* Atp1b3 (130872947): sodium/potassium-transporting ATPase subunit beta [K01540]
* Atp1b1 (130874277): sodium/potassium-transporting ATPase subunit beta [K01540]
* Atp1b2 (130878319): sodium/potassium-transporting ATPase subunit beta [K01540]
* 130873132: calmodulin-1-like [K02183]
* Prkca (130876971): classical protein kinase C alpha type [K02677; EC 2.7.11.13]
* Agtr1 (130865968): angiotensin II receptor type 1 [K04166]
* 130885854: angiotensin II receptor type 1 [K04166]
* Mc2r (130886713): melanocortin 2 receptor [K04200]
* Prkaca (130863702): protein kinase A [K04345; EC 2.7.11.11]
* Prkacb (130889394): protein kinase A [K04345; EC 2.7.11.11]
* Atf4 (130888772): cyclic AMP-dependent transcription factor ATF-4 [K04374]
* Atf2 (130864646): cyclic AMP-dependent transcription factor ATF-2 [K04450]
* Nr4a1 (130888971): nuclear receptor subfamily 4 group A member 1 [K04465]
* Camk2b (130875433): calcium/calmodulin-dependent protein kinase (CaM kinase) II [K04515; EC 2.7.11.17]
* Camk2g (130884638): calcium/calmodulin-dependent protein kinase (CaM kinase) II [K04515; EC 2.7.11.17]
* Camk2a (130886462): calcium/calmodulin-dependent protein kinase (CaM kinase) II [K04515; EC 2.7.11.17]
* Camk2d (130889692): calcium/calmodulin-dependent protein kinase (CaM kinase) II [K04515; EC 2.7.11.17]
* 130881613: guanine nucleotide-binding protein G(s) subunit alpha [K04632]
* 130879335: guanine nucleotide-binding protein G(q) subunit alpha [K04634]
* Cacna1c (130876870): voltage-dependent calcium channel L type alpha-1C [K04850]
* Cacna1d (130875164): voltage-dependent calcium channel L type alpha-1D [K04851]
* Cacna1f (130868045): voltage-dependent calcium channel L type alpha-1F [K04853]
* Cacna1g (130877261): voltage-dependent calcium channel T type alpha-1G [K04854]
* Cacna1h (130878592): voltage-dependent calcium channel T type alpha-1H [K04855]
* Cacna1i (130888473): voltage-dependent calcium channel T type alpha-1I [K04856]
* Cacna1s (130874212): voltage-dependent calcium channel L type alpha-1S [K04857]
* Kcnk3 (130883855): potassium channel subfamily K member 3 [K04914]
* Itpr1 (130869356): inositol 1,4,5-triphosphate receptor type 1 [K04958]
* Itpr2 (130888731): inositol 1,4,5-triphosphate receptor type 2 [K04959]
* Kcnj5 (130873282): potassium inwardly-rectifying channel subfamily J member 5 [K04999]
* Pomc (130883495): proopiomelanocortin [K05228]
* Atp2b1 (130866303): P-type Ca2+ transporter type 2B [K05850; EC 7.2.2.10]
* Atp2b3 (130867824): P-type Ca2+ transporter type 2B [K05850; EC 7.2.2.10]
* Atp2b4 (130874880): P-type Ca2+ transporter type 2B [K05850; EC 7.2.2.10]
* Atp2b2 (130889126): P-type Ca2+ transporter type 2B [K05850; EC 7.2.2.10]
* Plcb3 (130879697): phosphatidylinositol phospholipase C, beta [K05858; EC 3.1.4.11]
* Plcb4 (130881153): phosphatidylinositol phospholipase C, beta [K05858; EC 3.1.4.11]
* Plcb1 (130881178): phosphatidylinositol phospholipase C, beta [K05858; EC 3.1.4.11]
* Plcb2 (130881701): phosphatidylinositol phospholipase C, beta [K05858; EC 3.1.4.11]
* Camk4 (130886639): calcium/calmodulin-dependent protein kinase IV [K05869; EC 2.7.11.17]
* Creb1 (130864321): cyclic AMP-responsive element-binding protein 1 [K05870]
* Lipe (130869480): hormone-sensitive lipase [K07188; EC 3.1.1.79]
* Adcy1 (130875491): adenylate cyclase 1 [K08041; EC 4.6.1.1]
* Adcy2 (130887307): adenylate cyclase 2 [K08042; EC 4.6.1.1]
* Adcy3 (130873203): adenylate cyclase 3 [K08043; EC 4.6.1.1]
* Adcy4 (130885219): adenylate cyclase 4 [K08044; EC 4.6.1.1]
* Adcy5 (130871078): adenylate cyclase 5 [K08045; EC 4.6.1.1]
* Adcy6 (130888520): adenylate cyclase 6 [K08046; EC 4.6.1.1]
* Adcy7 (130863342): adenylate cyclase 7 [K08047; EC 4.6.1.1]
* Adcy8 (130888580): adenylate cyclase 8 [K08048; EC 4.6.1.1]
* Adcy9 (130876878): adenylate cyclase 9 [K08049; EC 4.6.1.1]
* Nr4a2 (130864665): nuclear receptor subfamily 4 group A member 2 [K08558]
* Camk1 (130873787): calcium/calmodulin-dependent protein kinase I [K08794; EC 2.7.11.17]
* Camk1g (130875044): calcium/calmodulin-dependent protein kinase I [K08794; EC 2.7.11.17]
* Camk1d (130885632): calcium/calmodulin-dependent protein kinase I [K08794; EC 2.7.11.17]
* Creb5 (130879277): cyclic AMP-responsive element-binding protein 5 [K09047]
* 130876082: cyclic AMP-responsive element-binding protein 3 [K09048]
* 130876108: cyclic AMP-responsive element-binding protein 3 [K09048]
* Creb3l2 (130879071): cyclic AMP-responsive element-binding protein 3 [K09048]
* Creb3l1 (130881356): cyclic AMP-responsive element-binding protein 3 [K09048]
* Creb3 (130888190): cyclic AMP-responsive element-binding protein 3 [K09048]
* Creb3l4 (130889670): cyclic AMP-responsive element-binding protein 3 [K09048]
* Atf6b (130862206): cyclic AMP-dependent transcription factor ATF-6 beta [K09049]
* Atf1 (130888670): activating transcription factor 1 [K09053]
* Agt (130863902): angiotensinogen [K09821]
* Npr1 (130889795): atrial natriuretic peptide receptor 1 [K12323; EC 4.6.1.2]
* Nppa (130884438): natriuretic peptide A [K12334]
* Scarb1 (130871253): scavenger receptor class B, member 1 [K13885]
* Orai1 (130872086): calcium release-activated calcium channel protein 1 [K16056]
* Star (130862560): steroidogenic acute regulatory protein, mitochondrial [K16931]
* Prkce (130869922): novel protein kinase C epsilon type [K18050; EC 2.7.11.13]
* Pde2a (130879167): cGMP-dependent 3',5'-cyclic phosphodiesterase [K18283; EC 3.1.4.17]
* Prkcb (130879156): classical protein kinase C beta type [K19662; EC 2.7.11.13]
* Prkcg (130869888): classical protein kinase C gamma type [K19663; EC 2.7.11.13]

The pathway described above: Aldosterone synthesis and secretion - Chionomys nivalis (European snow vole)
KEGG pathway cnl04925
Class: Organismal Systems > Endocrine system
